Diterpenoid biosynthesis - Nymphaea colorata (blue-petal water lily)
KEGG pathway ncol00904
Organism: Nymphaea colorata (blue-petal water lily) (Eukaryotes > Plants > Basal angiosperms > Water-lily family)
The steps and any description are KEGG's general ones. This genome's genes are matched to them by orthology.
Class: Metabolism > Metabolism of terpenoids and polyketides

Gibberellin A12 biosynthesis, plants, GAPP => GA12 (module M00927, complete in this genome):
Step 1: Geranylgeranyl diphosphate <=> ent-Copalyl diphosphate (R02068, EC 5.5.1.13). Catalysed by ent-copalyl diphosphate synthase: 116255368.
Step 2: ent-Copalyl diphosphate => ent-Kaurene. ent-Copalyl diphosphate <=> ent-Kaurene + Diphosphate (R05092, EC 4.2.3.19). Catalysed by ent-kaurene synthase: 116254598.
Step 3: ent-Kaurene => Kaur-16-en-18-ol. ent-Kaurene + [Reduced NADPH---hemoprotein reductase] + Oxygen <=> Kaur-16-en-18-ol + [Oxidized NADPH---hemoprotein reductase] + H2O (R06291, EC 1.14.14.86). Catalysed by ent-kaurene oxidase: 116255470.
Step 4: Kaur-16-en-18-ol => Kaur-16-en-18-al. Kaur-16-en-18-ol + [Reduced NADPH---hemoprotein reductase] + Oxygen <=> Kaur-16-en-18-al + [Oxidized NADPH---hemoprotein reductase] + 2 H2O (R06292, EC 1.14.14.86). Catalysed by ent-kaurene oxidase: 116255470.
Step 5: Kaur-16-en-18-al => Kaur-16-en-18-oic acid. Kaur-16-en-18-al + [Reduced NADPH---hemoprotein reductase] + Oxygen <=> Kaur-16-en-18-oic acid + [Oxidized NADPH---hemoprotein reductase] + H2O (R06293, EC 1.14.14.86). Catalysed by ent-kaurene oxidase: 116255470.
Step 6: Kaur-16-en-18-oic acid => ent-7alpha-Hydroxykaur-16-en-19-oic acid. Kaur-16-en-18-oic acid + [Reduced NADPH---hemoprotein reductase] + Oxygen <=> ent-7alpha-Hydroxykaur-16-en-19-oic acid + [Oxidized NADPH---hemoprotein reductase] + H2O (R06294, EC 1.14.14.107). Catalysed by ent-kaurenoic acid monooxygenase: 116266256.
Step 7: ent-7alpha-Hydroxykaur-16-en-19-oic acid => Gibberellin A12 aldehyde. ent-7alpha-Hydroxykaur-16-en-19-oic acid + [Reduced NADPH---hemoprotein reductase] + Oxygen <=> Gibberellin A12 aldehyde + [Oxidized NADPH---hemoprotein reductase] + 2 H2O (R06295, EC 1.14.14.107). Catalysed by ent-kaurenoic acid monooxygenase: 116266256.
Step 8: Gibberellin A12 aldehyde => Gibberellin A12. Gibberellin A12 aldehyde + [Reduced NADPH---hemoprotein reductase] + Oxygen <=> Gibberellin A12 + [Oxidized NADPH---hemoprotein reductase] + H2O (R06297, EC 1.14.14.107). Catalysed by ent-kaurenoic acid monooxygenase: 116266256.

Gibberellin A4/A1 biosynthesis, plants, GA12/GA53 => GA4/GA1 (module M00928, complete in this genome):
Step 1: Gibberellin A12 => Gibberellin A15 open lactone. Gibberellin A12 + 2-Oxoglutarate + Oxygen <=> Gibberellin A15 open lactone + Succinate + CO2 (R06322, EC 1.14.11.12). Catalysed by gibberellin-44 dioxygenase: 116266998, 116245626, 116245627, 116259773.
Step 2: Gibberellin A15 open lactone => Gibberellin A24. Gibberellin A15 open lactone + 2-Oxoglutarate + Oxygen <=> Gibberellin A24 + Succinate + CO2 + H2O (R06323, EC 1.14.11.12). Catalysed by gibberellin-44 dioxygenase: 116266998, 116245626, 116245627, 116259773.
Step 3: Gibberellin A24 => Gibberellin A9. Gibberellin A24 <=> Gibberellin A9 + CO2 (R06326, EC 1.14.11.12). Catalysed by gibberellin-44 dioxygenase: 116266998, 116245626, 116245627, 116259773.
Step 4: Gibberellin A9 => Gibberellin A4. Gibberellin A9 + 2-Oxoglutarate + Oxygen <=> Gibberellin A4 + Succinate + CO2 (R06336, EC 1.14.11.15). Catalysed by gibberellin 3beta-dioxygenase: 116262422, 116256762.
Step 5: New starting compound: Gibberellin A53 => Gibberellin A44 diacid. Gibberellin A53 + 2-Oxoglutarate + Oxygen <=> Gibberellin A44 diacid + Succinate + CO2 (R05097, EC 1.14.11.12). Catalysed by gibberellin-44 dioxygenase: 116266998, 116245626, 116245627, 116259773.
Step 6: Gibberellin A44 diacid => Gibberellin A19. Gibberellin A44 diacid + 2-Oxoglutarate + Oxygen <=> Gibberellin A19 + Succinate + CO2 + H2O (R03806, EC 1.14.11.12). Catalysed by gibberellin-44 dioxygenase: 116266998, 116245626, 116245627, 116259773.
Step 7: Gibberellin A19 => Gibberellin A20. Gibberellin A19 + 2 2-Oxoglutarate + 2 Oxygen <=> Gibberellin A20 + 3 CO2 + 2 Succinate + H2O (R03807, EC 1.14.11.12). Catalysed by gibberellin-44 dioxygenase: 116266998, 116245626, 116245627, 116259773.
Step 8: Gibberellin A20 => Gibberellin A1. Gibberellin A20 + 2-Oxoglutarate + Oxygen <=> Gibberellin A1 + Succinate + CO2 (R03009, EC 1.14.11.15). Catalysed by gibberellin 3beta-dioxygenase: 116262422, 116256762.

Further reactions:
- ent-7alpha-Hydroxykaur-16-en-19-oic acid => 6beta,7beta-Dihydroxykaurenoic acid. ent-7alpha-Hydroxykaur-16-en-19-oic acid + [Reduced NADPH---hemoprotein reductase] + Oxygen <=> 6beta,7beta-Dihydroxykaurenoic acid + [Oxidized NADPH---hemoprotein reductase] + H2O (R06296, EC 1.14.14.107). Catalysed by ent-kaurenoic acid monooxygenase: 116266256.
- Gibberellin A4 => Gibberellin A34. Gibberellin A4 + 2-Oxoglutarate + Oxygen <=> Gibberellin A34 + Succinate + CO2 (R06338, EC 1.14.11.13). Catalysed by gibberellin 2beta-dioxygenase: 116247362, 116263833, 116262677, 116264402, 116246827, 116263975, 116251414.
- Gibberellin A34 <=> Gibberellin A34-catabolite (R06342, EC 1.14.11.13). Catalysed by gibberellin 2beta-dioxygenase: 116247362, 116263833, 116262677, 116264402, 116246827, 116263975, 116251414.
- Gibberellin A1 => Gibberellin A8. Gibberellin A1 + 2-Oxoglutarate + Oxygen <=> Gibberellin A8 + Succinate + CO2 (R03008, EC 1.14.11.13). Catalysed by gibberellin 2beta-dioxygenase: 116247362, 116263833, 116262677, 116264402, 116246827, 116263975, 116251414.
- Gibberellin A8 <=> Gibberellin A8-catabolite (R06345, EC 1.14.11.13). Catalysed by gibberellin 2beta-dioxygenase: 116247362, 116263833, 116262677, 116264402, 116246827, 116263975, 116251414.
- Gibberellin A20 => Gibberellin A29. Gibberellin A20 + 2-Oxoglutarate + Oxygen <=> Gibberellin A29 + Succinate + CO2 (R03809, EC 1.14.11.13). Catalysed by gibberellin 2beta-dioxygenase: 116247362, 116263833, 116262677, 116264402, 116246827, 116263975, 116251414.
- Gibberellin A29 <=> Gibberellin A29-catabolite (R06344, EC 1.14.11.13). Catalysed by gibberellin 2beta-dioxygenase: 116247362, 116263833, 116262677, 116264402, 116246827, 116263975, 116251414.
- Gibberellin A9 => Gibberellin A51. Gibberellin A9 + 2-Oxoglutarate + Oxygen <=> Gibberellin A51 + Succinate + CO2 (R06337, EC 1.14.11.13). Catalysed by gibberellin 2beta-dioxygenase: 116247362, 116263833, 116262677, 116264402, 116246827, 116263975, 116251414.
- Gibberellin A51 <=> Gibberellin A51-catabolite (R06343, EC 1.14.11.13). Catalysed by gibberellin 2beta-dioxygenase: 116247362, 116263833, 116262677, 116264402, 116246827, 116263975, 116251414.

Modules complete in this genome:
- Gibberellin A12 biosynthesis, plants, GAPP => GA12 (M00927)
- Gibberellin A4/A1 biosynthesis, plants, GA12/GA53 => GA4/GA1 (M00928)
